superpathway of pyrimidine ribonucleotides de novo biosynthesis

Organism: Daucus carota subsp. Sativus
Source: CarrotCyc enzyme list, placed on PMN pathways by enzyme name (computationally predicted pathway/genome database)

Reaction steps:
[UMP biosynthesis I]
1. 2 ATP + L-glutamine + hydrogen carbonate + H2O => L-glutamate + carbamoyl phosphate + 2 ADP + phosphate + 2 H+ (EC 6.3.5.5; CARBPSYN-RXN)
   enzyme: carbamoyl phosphate synthetase, encoded by DCAR_014347, DCAR_016522, DCAR_026092
2. L-aspartate + carbamoyl phosphate => H+ + N-carbamoyl-L-aspartate + phosphate (EC 2.1.3.2; ASPCARBTRANS-RXN)
   enzyme: aspartate carbamoyltransferase, encoded by DCAR_013195
3. H+ + N-carbamoyl-L-aspartate => (S)-dihydroorotate + H2O (EC 3.5.2.3; DIHYDROOROT-RXN)
   enzyme: dihydroorotase, encoded by DCAR_013064
4. an electron-transfer quinone + (S)-dihydroorotate [in] => an electron-transfer quinol + orotate [in] (EC 1.3.5.2; DIHYDROOROTATE-DEHYDROGENASE-RXN; location: inner membrane (sensu Gram-negative Bacteria))
   enzyme: dihydroorotate dehydrogenase, encoded by DCAR_002602, DCAR_026881
5. 5-phospho-α-D-ribose 1-diphosphate + orotate => orotidine 5'-phosphate + diphosphate (EC 2.4.2.10; OROPRIBTRANS-RXN)
   enzyme: orotate phosphoribosyltransferase, encoded by DCAR_006596
6. orotidine 5'-phosphate + H+ => UMP + CO2 (EC 4.1.1.23; OROTPDECARB-RXN)
   enzyme: orotidine-5'-phosphate decarboxylase, encoded by DCAR_006596
[UTP and CTP de novo biosynthesis]
7. ATP + UMP => ADP + UDP (EC 2.7.4.22, 2.7.4.14; RXN-12002)
   enzyme: UMP kinase, encoded by DCAR_018094, DCAR_015027, DCAR_001356, DCAR_015774, DCAR_029531, DCAR_025019, DCAR_032361
8. ATP + UDP => ADP + UTP (EC 2.7.4.6; UDPKIN-RXN)
   no enzyme is linked to this step in the database
9. ATP + UTP + L-glutamine + H2O => 2 H+ + ADP + phosphate + CTP + L-glutamate (EC 6.3.4.2; CTPSYN-RXN)
   enzyme: CTP synthetase, encoded by DCAR_018310, DCAR_012362, DCAR_003729, DCAR_001250

Genes (19): DCAR_014347, DCAR_016522, DCAR_026092, DCAR_013195, DCAR_013064, DCAR_002602, DCAR_026881, DCAR_006596, DCAR_018094, DCAR_015027, DCAR_001356, DCAR_015774, DCAR_029531, DCAR_025019, DCAR_032361, DCAR_018310, DCAR_012362, DCAR_003729, DCAR_001250

Identifier: PWY0-162
Synonyms: pyrimidine biosynthesis
Pathway class: Pyrimidine Ribonucleotide De Novo Biosynthesis
Part of: superpathway of pyrimidine deoxyribonucleotides de novo biosynthesis
Sub-pathways: UTP and CTP de novo biosynthesis; UMP biosynthesis I
Linked pathways: L-glutamine -> L-glutamine biosynthesis I; L-aspartate -> L-aspartate biosynthesis; CTP -> UTP and CTP dephosphorylation I -> pyrimidine deoxyribonucleotides de novo biosynthesis I
Evidence in the reference record: computational

Summary (from the reference record of this pathway):
General Background Pyrimidine and purine nucleoside triphosphates are the activated precursors of DNA and RNA. The pyrimidine deoxyribonucleoside triphosphates dCTP and dTTP are incorporated into DNA while the ribonucleoside triphosphates CTP and UTP are incorporated into RNA. In addition, their diphosphates form activated derivatives of other molecules, such as UDP-α-D-glucose, CMP-3-deoxy-β-D-manno-octulosonate and dTDP-α-D-fucopyranose, for use in biosynthesis of polysaccharides, glycoproteins and phospholipids [PMID 9576794, 12369616, 16024685, 16669783]. In addition to de novo biosynthesis, salvage pathways reutilize exogenous free bases and nucleosides and some of the resulting pyrimidine nucleotides can enter the de novo biosynthesis pathways (see pyrimidine ribonucleosides salvage I, pyrimidine nucleobases salvage I and pyrimidine deoxyribonucleosides salvage). The de novo biosynthetic pathways consume relatively large amounts of high energy phosphate and reducing power, and thus organisms prefer to use salvage pathways when possible. However, the de novo biosynthetic pathways are necessary when exogenous precursors are limiting. In order to conserve resources, the de novo pathways are regulated both by allosteric enzymes and at the gene expression level. These essential, evolutionarily conserved biosynthetic and salvage pathways are found in both prokaryotes and eukaryotes. The pyrimidine nucleotide de novo biosynthetic pathway derives in part from the central metabolic precursors oxaloacetate and D-ribose 5-phosphate. L-aspartate, a precursor of pyrimidine ribonucleotides, is derived from oxaloacetate, which is generated in the TCA cycle. About This Pathway The de novo biosynthesis of UMP appears to be one of the most ancient biochemical pathways as it is evolutionary conserved in all species. The pathway converts hydrogencarbonate, L-glutamine, L-aspartate and 5-phospho-α-D-ribose 1-diphosphate (PRPP) to UMP (UMP), a pyrimidine nucleotide that can be subsequently converted to all other pyrimidine nucleotides. The enzyme UMP kinase catalyzes the phosphorylation of UMP to form UDP. The eukaryotic enzyme also catalyzes the phosphorylation of CMP to CDP, and was thus named UMP/CMP kinase [PMID 15604701]. The penultimate enzyme in this pathway, nucleoside diphosphate kinase (NDK), catalyzes a reaction in which the terminal phosphate of a nucleoside triphosphate is transferred to a nucleoside diphosphate - in this case, the transfer of a phosphate from the purine ATP to the pyrimidine UDP, forming UTP. The enzyme has a broad substrate specificity, and is involved in the biosynthesis of several nucleoside-triphosphates, including formation of CTP from CDP. Interconversion between thymidine and cytidine nucleotides is possible only at the level of nucleoside triphosphates, by the glutamine (or ammonia)-dependent enzyme CTP synthase.
